Propanoyl-CoA degradation in Bucorvus abyssinicus

Class: Metabolic intermediate metabolism. Proteins placed by automatic annotation (unreviewed entries).

Sub-pathway: succinyl-CoA from propanoyl-CoA
Step 1 of 3: propionyl-CoA carboxylase (EC 6.4.1.3). Genes: Pcca (BUCABY_R08641, A0A7K4YD05)
  propanoyl-CoA + hydrogencarbonate + ATP = (S)-methylmalonyl-CoA + ADP + phosphate + H(+) [RHEA:23720]
  butanoyl-CoA + hydrogencarbonate + ATP = (2S)-ethylmalonyl-CoA + ADP + phosphate + H(+) [RHEA:59520]
